Organism: Cucumis sativus L.
Source: MapMan bin assignment (PLAZA 5.0)

Genes assigned to this bin (6):
CsaV3_2G025850, CsaV3_6G000890, CsaV3_UNG054460, CsaV3_4G006090, CsaV3_4G009080, CsaV3_6G044400

MapMan bin: Phytohormone action > ethylene > biosynthesis > 1-aminocyclopropane-1-carboxylate (ACC) synthase
Identifier: 11.5.1.1
Parent bin: Phytohormone action > ethylene > biosynthesis
